L-phenylalanine degradation in Gelidibacter gilvus

Class: Amino-acid degradation. Proteins placed by automatic annotation (unreviewed entries).

Other members. Genes: fahA (ESZ48_12160, A0A4V1LMU8)
